# Phagosome - Pectinophora gossypiella (pink bollworm)
KEGG pathway pgw04145
Organism: Pectinophora gossypiella (pink bollworm) (Eukaryotes > Animals > Insects > Lepidoptera)
The steps and any description are KEGG's general ones. This genome's genes are matched to them by orthology.
Class: Cellular Processes > Transport and catabolism

Phagocytosis is the process of taking in relatively large particles by a cell, and is a central mechanism in the tissue remodeling, inflammation, and defense against infectious agents. A phagosome is formed when the specific receptors on the phagocyte surface recognize ligands on the particle surface. After formation, nascent phagosomes progressively acquire digestive characteristics. This maturation of phagosomes involves regulated interaction with the other membrane organelles, including recycling endosomes, late endosomes and lysosomes. The fusion of phagosomes and lysosomes releases toxic products that kill most bacteria and degrade them into fragments. However, some bacteria have strategies to escape the bactericidal mechanisms associated with phagocytosis and survive within host phagocytes.

## Interactions and regulation (reference wiring, genes placed by orthology)
Key: -> activation, -| inhibition, => induced expression, =| repressed expression, --- binding, -+- dissociation, ..> indirect effect, -/- lost interaction, ... state change.
Rab5 --- Pi3K59F

## Genes
Syx7 (126379784): syntaxin-7 [K13813]
126368943: actin-5C [K05692]
126368944: actin, cytoplasmic A3a [K05692]
A2 (126371944): actin, muscle-type A2 [K05692]
A1 (126377575): actin, muscle [K05692]
shi (126381970): dynamin isoform X1 [K01528; EC 3.6.5.5]
Syx18 (126370594): syntaxin-18 [K08492]
Sec22 (126382244): vesicle-trafficking protein SEC22b-B [K08517]
Pi3K92E (126367300): phosphatidylinositol 4,5-bisphosphate 3-kinase catalytic subunit delta isoform [K00922; EC 2.7.1.153]
Pi3K21B (126368434): phosphatidylinositol 3-kinase regulatory subunit gamma isoform X1 [K02649]
Gapvd1 (126381081): GTPase-activating protein and VPS9 domain-containing protein 1 [K27566]
Rabex-5 (126367311): rab5 GDP/GTP exchange factor [K20131]
Rab5 (126370977): ras-related protein Rab-5B [K07888]
Pi3K59F (126370848): phosphatidylinositol 3-kinase catalytic subunit type 3 [K00914; EC 2.7.1.137]
Hrs (126368857): hepatocyte growth factor-regulated tyrosine kinase substrate isoform X1 [K12182]
126373055: V-type proton ATPase catalytic subunit A-like [K02145; EC 7.1.2.2]
126373265: V-type proton ATPase catalytic subunit
Vha55 (126377086): V-type proton ATPase subunit [K02147]
Vha44 (126377572): V-type proton ATPase subunit [K02148]
